EMBL GEMs Marinobacter nanhaiticus D15 8W: Tyrosine metabolism
Organism: Marinobacter nanhaiticus D15 8W
3 reactions and 1 gene.
The model file names no subsystems; reactions are grouped by the subsystem or pathway that their identifiers have in BiGG, VMH, KEGG or MetaCyc, so a group may be only a fragment of its pathway.

reaction | equation | compartment | EC | gene rule | PMID
4C2HM6SADH: 4 carboxy 2 hydroxymuconate 6 semialdehyde dehydrogenase | H2O + Nicotinamide adenine dinucleotide + 2-Hydroxy-5-carboxymethylmuconate-Semialdehyde → 2 H+ + Nicotinamide adenine dinucleotide - reduced + 5-Carboxymethyl-2-hydroxymuconate | cytosol | 1.2.1.60 | - | -
5CM2HMUDI: 5 carboxymethyl 2 hydroxymuconate delta isomerase | 5-Carboxymethyl-2-hydroxymuconate → 5-Carboxy-2-oxohept-3-enedioate | cytosol | 5.3.3.10 | - | -
HHDDI: 2-hydroxyhepta-2,4-diene-1,7-dioate isomerase | 2-Hydroxyhepta-2-4-dienedioate ⇌ 2-Oxohept-3-ene-1,7-dioate | cytosol | - | WP_004581487.1 | -